One subsystem of EMBL GEMs Alteromonas macleodii ATCC 27126, a genome-scale metabolic model of Alteromonas macleodii ATCC 27126: 10 reactions and 17 genes.
The model file names no subsystems; reactions are grouped by the subsystem or pathway that their identifiers have in BiGG, VMH, KEGG or MetaCyc, so a group may be only a fragment of its pathway.

1. Fumarase, EC 4.2.1.2
   Fumarate + H2O <=> L-Malate  (cytosol)
   Genes: VYL93_RS02710 or VYL93_RS17100

2. Malate dehydrogenase, EC 1.1.1.37
   L-Malate + NAD+ <=> H+ + NADH + Oxaloacetate  (cytosol)
   Genes: mdh

3. Citrate synthase, EC 2.3.3.3
   Acetyl-CoA + H2O + Oxaloacetate => Citrate + CoA + H+  (cytosol)
   Genes: VYL93_RS03080

4. Aconitase, EC 4.2.1.3
   Citrate <=> Isocitrate  (cytosol)
   Genes: acnA or VYL93_RS09195 or acnB

5. Aconitase (half-reaction B, Isocitrate hydro-lyase), EC 4.2.1.3
   Cis-Aconitate + H2O <=> Isocitrate  (cytosol)
   Genes: acnA or acnB

6. Isocitrate dehydrogenase (NADP), EC 1.1.1.42
   Isocitrate + NADP+ <=> 2-Oxoglutarate + CO2 + NADPH  (cytosol)
   Genes: VYL93_RS03670

7. 2-Oxogluterate dehydrogenase, EC 2.3.1.61
   2-Oxoglutarate + CoA + NAD+ => CO2 + NADH + Succinyl-CoA  (cytosol)
   Genes: WP_014949448.1 and odhB and lpdA

8. Succinyl-CoA synthetase (ADP-forming), EC 6.2.1.5
   ATP + CoA + Succinate <=> ADP + Phosphate + Succinyl-CoA  (cytosol)
   Genes: sucD and sucC

9. Aconitase (half-reaction A, Citrate hydro-lyase), EC 4.2.1.3
   Citrate <=> Cis-Aconitate + H2O  (cytosol)
   Genes: acnA or acnB

10. Succinate dehydrogenase, EC 1.3.5.1
   FADH2 + Fumarate => FAD + Succinate  (cytosol)
   Genes: VYL93_RS03060 and sdhC and sdhD and sdhA

Genes: acnA, VYL93_RS09195, acnB, WP_014949448.1, odhB, lpdA, VYL93_RS03080, VYL93_RS02710, VYL93_RS17100, VYL93_RS03670, mdh, VYL93_RS03060, sdhC, sdhD, sdhA, sucD, sucC

Subsystem: Citric Acid Cycle